# RNA biosynthesis > DNA-dependent RNA polymerase (Pol) complexes > Pol I catalytic components > subunit 2

Organism: Solanum lycopersicum
Source: MapMan bin assignment (PLAZA 5.0)

Genes assigned to this bin (1):
- LOC101261746 (DNA-directed RNA polymerase I subunit 2)

Identifier: 15.1.1.2
Parent bin: RNA biosynthesis > DNA-dependent RNA polymerase (Pol) complexes > Pol I catalytic components
